A KEGG organism pathway
Organism: Haemophilus parahaemolyticus (Prokaryotes > Bacteria > other Gammaproteobacteria > Haemophilus)
The steps and any description are KEGG's general ones. This genome's genes are matched to them by orthology.

## Reaction sequence 1
Step 1: Acetyl-CoA <=> Acetyl phosphate. Acetyl-CoA + Orthophosphate <=> CoA + Acetyl phosphate (R00230, EC 2.3.1.8). Catalysed by phosphate acetyltransferase: E5Q53_00430.
Step 2: Acetyl phosphate <=> Acetate. ATP + Acetate <=> ADP + Acetyl phosphate (R00315, EC 2.7.2.1). Catalysed by acetate kinase: E5Q53_00425.

This pathway is Taurine and hypotaurine metabolism - Haemophilus parahaemolyticus.
KEGG pathway hpaa00430
Class: Metabolism > Metabolism of other amino acids

## Modules complete in this genome
Phosphate acetyltransferase-acetate kinase pathway, acetyl-CoA => acetate (M00579)
